Organism: Oryza sativa ssp. indica
Source: MapMan bin assignment (PLAZA 5.0)

Genes assigned to this bin (1):
- OsR498G0306869600.01

MapMan bin: Lipid metabolism > lipid degradation > sphingolipid degradation > ceramidase activities > alkaline ceramidase (ACER)
Identifier: 5.7.5.2.2
Parent bin: Lipid metabolism > lipid degradation > sphingolipid degradation > ceramidase activities
